Pyrimidine Metabolism (SMP0121324, PW122632)

Organism: Pseudomonas aeruginosa
Category: Metabolic
Propagated by homology from PW000942

Description:
The metabolism of pyrimidines begins with L-glutamine interacting with water molecule and a hydrogen carbonate through an ATP driven carbamoyl phosphate synthetase resulting in a hydrogen ion, an ADP, a phosphate, an L-glutamic acid and a carbamoyl phosphate. The latter compound interacts with an L-aspartic acid through a aspartate transcarbamylase resulting in a phosphate, a hydrogen ion and a N-carbamoyl-L-aspartate. The latter compound interacts with a hydrogen ion through a dihydroorotase resulting in the release of a water molecule and a 4,5-dihydroorotic acid. This compound interacts with an ubiquinone-1 through a dihydroorotate dehydrogenase, type 2 resulting in a release of an ubiquinol-1 and an orotic acid. The orotic acid then interacts with a phosphoribosyl pyrophosphate through a orotate phosphoribosyltransferase resulting in a pyrophosphate and an orotidylic acid. The latter compound then interacts with a hydrogen ion through an orotidine-5 '-phosphate decarboxylase, resulting in an release of carbon dioxide and an Uridine 5' monophosphate. The Uridine 5' monophosphate process to get phosphorylated by an ATP driven UMP kinase resulting in the release of an ADP and an Uridine 5--diphosphate. Uridine 5-diphosphate can be metabolized in multiple ways in order to produce a Deoxyuridine triphosphate. 1.-Uridine 5-diphosphate interacts with a reduced thioredoxin through a ribonucleoside diphosphate reductase 1 resulting in the release of a water molecule and an oxidized thioredoxin and an dUDP. The dUDP is then phosphorylated by an ATP through a nucleoside diphosphate kinase resulting in the release of an ADP and a DeoxyUridine triphosphate. 2.-Uridine 5-diphosphate interacts with a reduced NrdH glutaredoxin-like protein through a Ribonucleoside-diphosphate reductase 1 resulting in a release of a water molecule, an oxidized NrdH glutaredoxin-like protein and a dUDP. The dUDP is then phosphorylated by an ATP through a nucleoside diphosphate kinase resulting in the release of an ADP and a DeoxyUridine triphosphate. 3.-Uridine 5-diphosphate is phosphorylated by an ATP-driven nucleoside diphosphate kinase resulting in an ADP and an Uridinetriphosphate. The latter compound interacts with a reduced flavodoxin through ribonucleoside-triphosphate reductase resulting in the release of an oxidized flavodoxin, a water molecule and a Deoxyuridine triphosphate 4.-Uridine 5-diphosphate is phosphorylated by an ATP-driven nucleoside diphosphate kinase resulting in an ADP and an Uridinetriphosphate The uridine triphosphate interacts with a L-glutamine and a water molecule through an ATP driven CTP synthase resulting in an ADP, a phosphate, a hydrogen ion, an L-glutamic acid and a cytidine triphosphate. The cytidine triphosphate interacts with a reduced flavodoxin through a ribonucleoside-triphosphate reductase resulting in the release of a water molecule, an oxidized flavodoxin and a dCTP. The dCTP interacts with a water molecule and a hydrogen ion through a dCTP deaminase resulting in a release of an ammonium molecule and a Deoxyuridine triphosphate. 5.-Uridine 5-diphosphate is phosphorylated by an ATP-driven nucleoside diphosphate kinase resulting in an ADP and an Uridinetriphosphate The uridine triphosphate interacts with a L-glutamine and a water molecule through an ATP driven CTP synthase resulting in an ADP, a phosphate, a hydrogen ion, an L-glutamic acid and a cytidine triphosphate. The cytidine triphosphate then interacts spontaneously with a water molecule resulting in the release of a phosphate, a hydrogen ion and a CDP. The CDP then interacts with a reduced NrdH glutaredoxin-like protein through a ribonucleoside-diphosphate reductase 2 resulting in the release of a water molecule, an oxidized NrdH glutaredoxin-like protein and a dCDP. The dCDP is then phosphorylated through an ATP driven nucleoside diphosphate kinase resulting in an ADP and a dCTP. The dCTP interacts with a water molecule and a hydrogen ion through a dCTP deaminase resulting in a release of an ammonium molecule and a Deoxyuridine triphosphate. 6.-Uridine 5-diphosphate is phosphorylated by an ATP-driven nucleoside diphosphate kinase resulting in an ADP and an Uridinetriphosphate The uridine triphosphate interacts with a L-glutamine and a water molecule through an ATP driven CTP synthase resulting in an ADP, a phosphate, a hydrogen ion, an L-glutamic acid and a cytidine triphosphate. The cytidine triphosphate then interacts spontaneously with a water molecule resulting in the release of a phosphate, a hydrogen ion and a CDP. The CDP interacts with a reduced thioredoxin through a ribonucleoside diphosphate reductase 1 resulting in a release of a water molecule, an oxidized thioredoxin and a dCDP. The dCDP is then phosphorylated through an ATP driven nucleoside diphosphate kinase resulting in an ADP and a dCTP. The dCTP interacts with a water molecule and a hydrogen ion through a dCTP deaminase resulting in a release of an ammonium molecule and a Deoxyuridine triphosphate. The deoxyuridine triphosphate then interacts with a water molecule through a nucleoside triphosphate pyrophosphohydrolase resulting in a release of a hydrogen ion, a phosphate and a dUMP. The dUMP then interacts with a methenyltetrahydrofolate through a thymidylate synthase resulting in a dihydrofolic acid and a 5-thymidylic acid. Then 5-thymidylic acid is then phosphorylated through a nucleoside diphosphate kinase resulting in the release of an ADP and thymidine 5'-triphosphate.

Reactions and transport:
1. Water + Hydrogen carbonate + L-Glutamine + 2 Adenosine triphosphate => 2 Adenosine diphosphate + L-Glutamic acid + 2 Hydrogen Ion + Carbamoyl phosphate + Phosphate; enzyme: carbamoyl phosphate synthetase; EC 6.3.5.5
2. L-Aspartic acid + Carbamoyl phosphate => Hydrogen Ion + Phosphate + N-carbamoyl-L-aspartate; enzyme: aspartate transcarbamylase; EC 2.1.3.2
3. Hydrogen Ion + N-carbamoyl-L-aspartate => Water + 4,5-Dihydroorotic acid; enzyme: dihydroorotase (pyrC); EC 3.5.2.3
4. 4,5-Dihydroorotic acid + Ubiquinone-1 => Orotic acid + Ubiquinol-1; enzyme: Dihydroorotate dehydrogenase (quinone) (pyrD); EC 1.3.5.2
5. Phosphoribosyl pyrophosphate + Orotic acid => Pyrophosphate + Orotidylic acid; enzyme: orotate phosphoribosyltransferase (pyrE); EC 2.4.2.10; in Cytosol
6. Orotidylic acid + Hydrogen Ion => Uridine 5'-monophosphate + Carbon dioxide; enzyme: orotidine-5'-phosphate decarboxylase (pyrF); EC 4.1.1.23
7. Uridine 5'-monophosphate + Adenosine triphosphate => Adenosine diphosphate + Uridine 5'-diphosphate; enzyme: UMP kinase (pyrH); EC 2.7.4.22
8. Uridine 5'-diphosphate + Adenosine triphosphate => Adenosine diphosphate + Uridine triphosphate; enzyme: nucleoside diphosphate kinase (ndk); EC 2.7.4.6
9. Water + L-Glutamine + Uridine triphosphate + Adenosine triphosphate => Adenosine diphosphate + L-Glutamic acid + Cytidine triphosphate + Hydrogen Ion + Phosphate; enzyme: CTP synthase (pyrG); EC 6.3.4.2
10. a reduced flavodoxin + Uridine triphosphate => an oxidized flavodoxin + Deoxyuridine triphosphate + Water; enzyme: ribonucleoside-triphosphate reductase
11. Deoxyuridine triphosphate + Water => Phosphate + Hydrogen Ion + dUMP; enzyme: nucleoside triphosphate pyrophosphohydrolase, deoxyuridine triphosphatase (dut); EC 3.6.1.23; in Cytosol
12. 5,10-methenyltetrahydrofolate mono-L-glutamate + dUMP => Dihydrofolic acid + 5-Thymidylic acid; enzyme: Thymidylate synthase (thyA); EC 2.1.1.45
13. a reduced flavodoxin + Cytidine triphosphate => an oxidized flavodoxin + dCTP + Water; enzyme: ribonucleoside-triphosphate reductase
14. dCTP + Water + Hydrogen Ion => Deoxyuridine triphosphate + Ammonium; enzyme: dCTP deaminase; EC 3.5.4.13
15. reduced thioredoxin + Uridine 5'-diphosphate => oxidized thioredoxin + Water + dUDP; enzyme: ribonucleoside diphosphate reductase 1
16. Adenosine triphosphate + dUDP => Adenosine diphosphate + Deoxyuridine triphosphate; enzyme: nucleoside diphosphate kinase (ndk); in Cytosol
17. dTDP + Adenosine triphosphate => Adenosine diphosphate + Thymidine 5'-triphosphate; enzyme: nucleoside diphosphate kinase (ndk)
18. Water + Cytidine triphosphate => CDP + Hydrogen Ion + Phosphate
19. CDP + reduced thioredoxin => Water + oxidized thioredoxin + dCDP; enzyme: ribonucleoside diphosphate reductase 1; EC 1.17.4.1
20. Adenosine triphosphate + dCDP => Adenosine diphosphate + dCTP; enzyme: nucleoside diphosphate kinase (ndk); in Cytosol
21. CDP + a reduced NrdH glutaredoxin-like protein => an oxidized NrdH glutaredoxin-like protein + dCDP + Water; enzyme: ribonucleoside-diphosphate reductase 2; in Cytosol
22. Uridine 5'-diphosphate + a reduced NrdH glutaredoxin-like protein => an oxidized NrdH glutaredoxin-like protein + dUDP + Water; enzyme: Ribonucleoside-diphosphate reductase 1; in Cytosol

Linked pathways:
PRPP Biosynthesis (SMP0000926) via Phosphoribosyl pyrophosphate; L-glutamate metabolism II (SMP0001900) via L-Glutamine

Proteins:
Orotate phosphoribosyltransferase (pyrE, A6VED8); Orotidine 5'-phosphate decarboxylase (pyrF, A6V3L5); Dihydroorotase (pyrC, A6V1R9); Uridylate kinase (pyrH, Q02RC6); Nucleoside diphosphate kinase (ndk, A6V0V6); Thymidylate synthase (thyA, A6UYE6); Deoxyuridine 5'-triphosphate nucleotidohydrolase (dut, B7V5L2); Dihydroorotate dehydrogenase (quinone) (pyrD, Q02PL5); CTP synthase (pyrG, A6V1F1)

Metabolites:
4,5-Dihydroorotic acid; 5,10-methenyltetrahydrofolate mono-L-glutamate; 5-Thymidylic acid; Adenosine diphosphate; Adenosine triphosphate; Ammonium; CDP; Carbamoyl phosphate; Carbon dioxide; Cytidine triphosphate; Deoxyuridine triphosphate; Dihydrofolic acid; Hydrogen Ion; Hydrogen carbonate; L-Aspartic acid; L-Glutamic acid; L-Glutamine; N-carbamoyl-L-aspartate; Orotic acid; Orotidylic acid; Phosphate; Phosphoribosyl pyrophosphate; Pyrophosphate; Thymidine 5'-triphosphate; Ubiquinol-1; Ubiquinone-1; Uridine 5'-diphosphate; Uridine 5'-monophosphate; Uridine triphosphate; Water; a reduced NrdH glutaredoxin-like protein; a reduced flavodoxin; an oxidized NrdH glutaredoxin-like protein; an oxidized flavodoxin; dCDP; dCTP; dTDP; dUDP; dUMP; oxidized thioredoxin; reduced thioredoxin